1,4-dihydroxy-2-naphthoate biosynthesis in Mycobacterium longobardum

Class: Quinol/quinone metabolism. Proteins placed by automatic annotation (unreviewed entries).

Sub-pathway: 1,4-dihydroxy-2-naphthoate from chorismate
Step 2 of 7: 2-succinyl-5-enolpyruvyl-6-hydroxy-3-cyclohexene-1-carboxylic-acid synthase (EC 2.2.1.9). Genes: menD (AWC16_18620, A0A1X1YCK7)
  isochorismate + 2-oxoglutarate + H(+) = 5-enolpyruvoyl-6-hydroxy-2-succinyl-cyclohex-3-ene-1-carboxylate + CO2 [RHEA:25593]
Step 4 of 7: o-succinylbenzoate synthase (EC 4.2.1.113). Genes: menC (AWC16_18635, A0A1X1YCN2)
  (1R,6R)-6-hydroxy-2-succinyl-cyclohexa-2,4-diene-1-carboxylate = 2-succinylbenzoate + H2O [RHEA:10196]
Step 6 of 7: 1,4-dihydroxy-2-naphthoyl-CoA synthase (EC 4.1.3.36). Genes: menB (AWC16_18660, A0A1X1YCI2)
  2-succinylbenzoyl-CoA + H(+) = 1,4-dihydroxy-2-naphthoyl-CoA + H2O [RHEA:26562]
